geraniol and geranial biosynthesis

Organism: Solanum melongena
Source: EggplantCyc enzyme list, placed on PMN pathways by enzyme name (computationally predicted pathway/genome database)

Reactions in order:
1. geranyl diphosphate + H2O => geraniol + diphosphate (EC 4.2.3.-; RXN-8618)
   no enzyme is linked to this step in the database
2. NADP+ + geraniol => H+ + NADPH + geranial (EC 1.1.1.183; GERANIOL-DEHYDROGENASE-RXN)
   enzyme: geraniol dehydrogenase, encoded by SME2.5_00655.1_G00001.1
3. geranial <=> neral (RXN-9193; spontaneous)

Genes (1): SME2.5_00655.1_G00001.1

Identifier: PWY-5829
Synonyms: citral biosynthesis
Pathway class: Monoterpenoid Biosynthesis
Linked pathways: geraniol -> geranyl acetate biosynthesis; geranyl diphosphate -> geranyl diphosphate biosynthesis
Expected taxonomic range: Viridiplantae
Expected taxonomic range: Viridiplantae
References: PMID 17683737, 15184006, 15680986, 20438135, 12481088, 17187833, 17230350, 14657409, 15680985, 16150417, 17592476

Summary (from the reference record of this pathway):
Natural essential oils contain monoterpenes as one of their major constituents. The oil accumulates in glands found in leaves, petals and trichomes, and geraniol is an acyclic monoterpene alcohol that is found in the essential oils of Cymbopogon citratus lemon grass [PMID 17230350], Zingiber officinale ginger [PMID 11743782] and Ocimum basilicum basil [PMID 14657409]. It is also emitted from flowers of many plant species with an intense rose scent. In the camphor tree Cinnamomum tenuipile the leaves accumulate almost 86-98% geraniol in their essential oil [PMID 15680985]. geraniol decreases the acitivity of a key polyamine biosynthesis enzyme, ornithine decarboxylase which is enhanced during cancer growth. The antiproliferative properties of geraniol are based on its inhibitory effect on polyamine metabolism. The oxidation products of geraniol, geranial and neral are often found together,this mixture is also called citral which imparts the characteristic 'lemon' flavor to the oils. Citral is a valuable flavor and scent regent used extensively in food and perfume industry [PMID 16150417], geraniol is also the key precursor of nerol, citronellol and their esters. Many plant enzymes that participate in the biosynthetic pathways of oil compounds have been characterized. geraniol is synthesized from geranyl diphosphate and geraniol synthase (GES) enzyme catalyzing this conversion has been isolated from many species. The flavor and aroma of Solanum lycopersicum has been modified by metabolic engineering of the basil GES gene under the control of the tomato ripening specific polygalactouronase promoter and successfully increased the monoterpene content [PMID 17592476].
